Organism: Glycine max
Source: MapMan bin assignment (MapMan store resource 533)

Genes assigned to this bin (1):
- LOC100794788 (DNA mismatch repair protein MLH1)

MapMan bin: DNA damage response > mismatch repair (MMR) > MLH1-PMS1 heterodimer > component MLH1
Identifier: 14.7.2.1
Parent bin: DNA damage response > mismatch repair (MMR) > MLH1-PMS1 heterodimer
